IMP biosynthesis via de novo pathway in Paenibacillus zeisoli

Class: Purine metabolism. Proteins placed by automatic annotation (unreviewed entries).

Sub-pathway: IMP from 5-formamido-1-(5-phospho-D-ribosyl)imidazole-4-carboxamide
Step 1 of 1: IMP cyclohydrolase (EC 3.5.4.10); phosphoribosylaminoimidazolecarboxamide formyltransferase (EC 2.1.2.3). Genes: purH (EJP77_11520, A0A3S1CY97)
  IMP + H2O = 5-formamido-1-(5-phospho-D-ribosyl)imidazole-4-carboxamide [RHEA:18445]
  (6R)-10-formyltetrahydrofolate + 5-amino-1-(5-phospho-beta-D-ribosyl)imidazole-4-carboxamide = 5-formamido-1-(5-phospho-D-ribosyl)imidazole-4-carboxamide + (6S)-5,6,7,8-tetrahydrofolate [RHEA:22192]

Sub-pathway: N(1)-(5-phospho-D-ribosyl)glycinamide from 5-phospho-alpha-D-ribose 1-diphosphate
Step 1 of 2: amidophosphoribosyltransferase (EC 2.4.2.14). Genes: purF (EJP77_11500, A0A433X8U1)
  5-phospho-beta-D-ribosylamine + L-glutamate + diphosphate = 5-phospho-alpha-D-ribose 1-diphosphate + L-glutamine + H2O [RHEA:14905]
Step 2 of 2: phosphoribosylamine--glycine ligase (EC 6.3.4.13). Genes: purD (EJP77_11525, A0A3S1B6S3)
  5-phospho-beta-D-ribosylamine + glycine + ATP = N(1)-(5-phospho-beta-D-ribosyl)glycinamide + ADP + phosphate + H(+) [RHEA:17453]

Sub-pathway: N(2)-formyl-N(1)-(5-phospho-D-ribosyl)glycinamide from N(1)-(5-phospho-D-ribosyl)glycinamide (10-formyl THF route)
Step 1 of 1: phosphoribosylglycinamide formyltransferase 1 (EC 2.1.2.2). Genes: purN (EJP77_11515, A0A433X8T2)
  N(1)-(5-phospho-beta-D-ribosyl)glycinamide + (6R)-10-formyltetrahydrofolate = N(2)-formyl-N(1)-(5-phospho-beta-D-ribosyl)glycinamide + (6S)-5,6,7,8-tetrahydrofolate + H(+) [RHEA:15053]

Sub-pathway: N(2)-formyl-N(1)-(5-phospho-D-ribosyl)glycinamide from N(1)-(5-phospho-D-ribosyl)glycinamide (formate route)
Step 1 of 1: phosphoribosylglycinamide formyltransferase 2 (EC 6.3.1.21). Genes: purT (EJP77_03205, A0A3S1BAV6)
  N(1)-(5-phospho-beta-D-ribosyl)glycinamide + formate + ATP = N(2)-formyl-N(1)-(5-phospho-beta-D-ribosyl)glycinamide + ADP + phosphate + H(+) [RHEA:24829]

Sub-pathway: 5-amino-1-(5-phospho-D-ribosyl)imidazole from N(2)-formyl-N(1)-(5-phospho-D-ribosyl)glycinamide
Step 1 of 2: phosphoribosylformylglycinamidine synthase (EC 6.3.5.3). Genes: purS (EJP77_11485, A0A3S1BRW3), purL (EJP77_11495, A0A433X901)
  N(2)-formyl-N(1)-(5-phospho-beta-D-ribosyl)glycinamide + L-glutamine + ATP + H2O = 2-formamido-N(1)-(5-O-phospho-beta-D-ribosyl)acetamidine + L-glutamate + ADP + phosphate + H(+) [RHEA:17129]
Step 1 of 2: phosphoribosylformylglycinamidine synthase (EC 6.3.5.3); glutaminase (EC 3.5.1.2). Genes: purQ (EJP77_11490, A0A3S1B7I5)
  N(2)-formyl-N(1)-(5-phospho-beta-D-ribosyl)glycinamide + L-glutamine + ATP + H2O = 2-formamido-N(1)-(5-O-phospho-beta-D-ribosyl)acetamidine + L-glutamate + ADP + phosphate + H(+) [RHEA:17129]
  L-glutamine + H2O = L-glutamate + NH4(+) [RHEA:15889]
Step 2 of 2: phosphoribosylformylglycinamidine cyclo-ligase (EC 6.3.3.1). Genes: purM (EJP77_11510, A0A433X8N7)
  2-formamido-N(1)-(5-O-phospho-beta-D-ribosyl)acetamidine + ATP = 5-amino-1-(5-phospho-beta-D-ribosyl)imidazole + ADP + phosphate + H(+) [RHEA:23032]

Sub-pathway: 5-amino-1-(5-phospho-D-ribosyl)imidazole-4-carboxylate from 5-amino-1-(5-phospho-D-ribosyl)imidazole (N5-CAIR route)
Step 1 of 2: 5-(carboxyamino)imidazole ribonucleotide synthase (EC 6.3.4.18). Genes: purK (EJP77_11465, A0A433X8U3)
  5-amino-1-(5-phospho-beta-D-ribosyl)imidazole + hydrogencarbonate + ATP = 5-carboxyamino-1-(5-phospho-D-ribosyl)imidazole + ADP + phosphate + 2 H(+) [RHEA:19317]
Step 2 of 2: 5-(carboxyamino)imidazole ribonucleotide mutase (EC 5.4.99.18). Genes: purE (EJP77_11460, A0A3S1D513)
  5-carboxyamino-1-(5-phospho-D-ribosyl)imidazole + H(+) = 5-amino-1-(5-phospho-D-ribosyl)imidazole-4-carboxylate [RHEA:13193]

Sub-pathway: 5-amino-1-(5-phospho-D-ribosyl)imidazole-4-carboxamide from 5-amino-1-(5-phospho-D-ribosyl)imidazole-4-carboxylate
Step 1 of 2: phosphoribosylaminoimidazolesuccinocarboxamide synthase (EC 6.3.2.6). Genes: purC (EJP77_11475, A0A3S1JMT5)
  5-amino-1-(5-phospho-D-ribosyl)imidazole-4-carboxylate + L-aspartate + ATP = (2S)-2-[5-amino-1-(5-phospho-beta-D-ribosyl)imidazole-4-carboxamido]succinate + ADP + phosphate + 2 H(+) [RHEA:22628]
Step 2 of 2: adenylosuccinate lyase (EC 4.3.2.2). Genes: purB (EJP77_11470, A0A3S1D8N6)
  (2S)-2-[5-amino-1-(5-phospho-beta-D-ribosyl)imidazole-4-carboxamido]succinate = 5-amino-1-(5-phospho-beta-D-ribosyl)imidazole-4-carboxamide + fumarate [RHEA:23920]
  N(6)-(1,2-dicarboxyethyl)-AMP = fumarate + AMP [RHEA:16853]

Sub-pathway: formate from 10-formyl-5,6,7,8-tetrahydrofolate
Step 1 of 1: formyltetrahydrofolate deformylase (EC 3.5.1.10). Genes: purU (EJP77_17365, A0A3S1D3R0)
  (6R)-10-formyltetrahydrofolate + H2O = (6S)-5,6,7,8-tetrahydrofolate + formate + H(+) [RHEA:19833]
